Organism: Flammeovirga aprica JL-4. Proteins placed by automatic annotation (unreviewed entries).

Member: phosphatidylglycerol--prolipoprotein diacylglyceryl transferase (EC 2.5.1.145). Genes: lgt (HHU12_10610, A0A7X9P2K9), lgt (HHU12_14590, A0A7X9RUZ8)
  L-cysteinyl-[prolipoprotein] + a 1,2-diacyl-sn-glycero-3-phospho-(1'-sn-glycerol) = an S-1,2-diacyl-sn-glyceryl-L-cysteinyl-[prolipoprotein] + sn-glycerol 1-phosphate + H(+) [RHEA:56712]

Pathway: lipoprotein biosynthesis (diacylglyceryl transfer) (protein modification) in Flammeovirga aprica JL-4.
